Sphingolipid metabolism in Trifolium medium

Class: Lipid metabolism. Proteins placed by automatic annotation (unreviewed entries).

Member: serine C-palmitoyltransferase (EC 2.3.1.50). Genes: A0A392RWP8
  L-serine + hexadecanoyl-CoA + H(+) = 3-oxosphinganine + CO2 + CoA [RHEA:14761]
